KBase model GCF_000219175.1: genome-scale metabolic model of Candidatus Moranella endobia PCIT

The model has 607 reactions, 641 metabolites and 207 genes. Metabolites by compartment: cytosol 611, extracellular space 30.
The model file names no subsystems; reactions are grouped by the subsystem or pathway that their identifiers have in BiGG, VMH, KEGG or MetaCyc, so a group may be only a fragment of its pathway.

Subsystems (reactions, genes):
- Reactions with no subsystem: 164, 106
- Exchange and demand reactions: 31, 0
- Fatty acid biosynthesis: 28, 8
- Lipopolysaccharide biosynthesis: 18, 7
- Purine metabolism: 17, 3
- Phenylalanine, tyrosine and tryptophan biosynthesis: 16, 8
- Porphyrin and chlorophyll metabolism: 16, 4
- Pyrimidine metabolism: 16, 11
- Transport, Inner Membrane: 13, 4
- Terpenoid backbone biosynthesis: 13, 1
- Glycolysis / Gluconeogenesis: 12, 9
- Transport: 12, 6
- Pantothenate and CoA biosynthesis: 12, 3
- Ubiquinone and other terpenoid-quinone biosynthesis: 11, 0
- Glycine, serine and threonine metabolism: 10, 4
- Lipopolysaccharide Biosynthesis / Recycling: 10, 0
- Riboflavin metabolism: 9, 2
- Nicotinate and nicotinamide metabolism: 8, 0
- Alanine, aspartate and glutamate metabolism: 7, 1
- Folate biosynthesis: 7, 2
- Pentose phosphate pathway: 7, 4
- Valine, leucine and isoleucine degradation: 7, 0
- Streptomycin biosynthesis: 6, 1
- Glycerophospholipid metabolism: 6, 0
- Peptidoglycan biosynthesis: 5, 3
- Vitamin B6 metabolism: 5, 4
- Thiamine metabolism: 5, 1
- Sulfur metabolism: 5, 3
- Lysine biosynthesis: 5, 0
- Nitrogen metabolism: 5, 0
- Cysteine and methionine metabolism: 4, 1
- Arginine and proline metabolism: 4, 1
- Cofactor and Prosthetic Group Biosynthesis: 4, 0
- Ascorbate and aldarate metabolism: 4, 0
- Histidine metabolism: 4, 0
- Inorganic Ion Transport and Metabolism: 3, 3
- Citrate cycle (TCA cycle): 3, 2
- Propanoate metabolism: 3, 2
- D-Glutamine and D-glutamate metabolism: 3, 0
- Tryptophan metabolism: 3, 0
- Fatty Acid Degradation: 3, 0
- One carbon pool by folate: 3, 0
- Amino sugar and nucleotide sugar metabolism: 3, 0
- Pyruvate metabolism: 3, 0
- D-Arginine and D-ornithine metabolism: 3, 0
- Valine, leucine and isoleucine biosynthesis: 3, 0
- Oxidative Phosphorylation: 2, 2
- Methane metabolism: 2, 2
- Taurine and hypotaurine metabolism: 2, 2
- Inositol phosphate metabolism: 2, 1
- Carbon fixation in photosynthetic organisms: 2, 2
- Glutathione metabolism: 2, 1
- adenosylcobalamin biosynthesis II (aerobic): 2, 1
- Phenylalanine metabolism: 2, 0
- Alternate Carbon Metabolism: 2, 0
- Lipid A-core biosynthesis (E. coli K-12): 2, 0
- Glyoxylate and dicarboxylate metabolism: 2, 0
- D-Alanine metabolism: 2, 0
- beta-Alanine metabolism: 2, 0
- Nucleotide Salvage Pathway: 2, 0
- Valine, leucine, and isoleucine metabolism: 2, 0
- superpathway of chorismate metabolism: 2, 0
- (aminomethyl)phosphonate degradation: 1, 1
- Transport, Vacuolar: 1, 0
- Galactose metabolism: 1, 1
- superoxide radicals degradation: 1, 1
- Lysine degradation: 1, 0
- Oxidoreduction of electron transfer metabolites: 1, 13
- rubber biosynthesis: 1, 1
- Fructose and mannose metabolism: 1, 1
- Nucleotide Metabolism: 1, 1
- sedoheptulose bisphosphate bypass: 1, 1
- pentose phosphate pathway (oxidative branch) I: 1, 1
- Fatty acid activation: 1, 0
- Citric Acid Cycle: 1, 0
- Benzoate degradation: 1, 0
- Fatty acid synthesis: 1, 0
- Fatty Acid Metabolism: 1, 0
- superpathway of (Kdo)2-lipid A biosynthesis: 1, 0
- superpathway of branched chain amino acid biosynthesis: 1, 0
- Teichoic acid biosynthesis: 1, 0
- Transport, Outer Membrane Porin: 1, 0
- Nucleotides and nucleic acids: 1, 0
- superpathway of phospholipid biosynthesis I (bacteria): 1, 0
- superpathway of purines degradation in plants: 1, 0
- long-chain fatty acid activation: 1, 0
- Tyrosine metabolism: 1, 0
- superpathway of purine nucleotides de novo biosynthesis II: 1, 0
- L-lysine biosynthesis I: 1, 0
- trehalose biosynthesis I: 1, 0
- L-proline biosynthesis II (from arginine): 1, 0
- Threonine and Lysine Metabolism: 1, 0
- Synthesis and degradation of ketone bodies: 1, 0
- L-isoleucine degradation I: 1, 0
- superpathway of cytosolic glycolysis (plants), pyruvate dehydrogenase and TCA cycle: 1, 0
- UTP and CTP dephosphorylation II: 1, 0
- Starch and sucrose metabolism: 1, 0
- Pentose and glucuronate interconversions: 1, 0

Biomass reaction GramNegativeBiomass auto biomass: 35.5403 H2O + 40.1102 ATP + 0.00309647 NAD + 0.00309647 NADP + 0.00309647 CoA + 0.00309647 FAD + 0.00309647 Pyridoxal phosphate + 0.00309647 S-Adenosyl-L-methionine + 0.219088 L-Glutamate + 0.00309647 Heme + 0.00309647 Mn2+ + 0.50987 Glycine + 0.00309647 Zn2+ + 0.427934 L-Alanine + 0.135407 GTP + 0.285438 L-Lysine + 0.200831 L-Aspartate + 0.00309647 GSH + 0.00309647 Sulfate + 0.246697 L-Arginine + 0.0841036 CTP + 0.219088 L-Glutamine + 0.179456 L-Serine + 0.00309647 TPP + 0.00309647 Cu2+ + 0.127801 L-Methionine + 0.0908319 UTP + 0.00309647 Ca2+ + 0.0472019 L-Tryptophan + 0.154519 L-Phenylalanine + 0.120677 L-Tyrosine + 0.0761465 L-Cysteine + 0.00309647 Tetrahydrofolate + 0.00309647 Cl- + 0.375389 L-Leucine + 0.0181046 dATP + 0.00309647 Putrescine + 0.0792636 L-Histidine + 0.184355 L-Proline + 0.200831 L-Asparagine + 0.00309647 Co2+ + 0.352233 L-Valine + 0.211073 L-Threonine + 0.00309647 Calomide + 0.00309647 10-Formyltetrahydrofolate + 0.00309647 K+ + 0.00309647 Riboflavin + 0.0139389 dGTP + 0.00309647 Mg + 0.00309647 Spermidine + 0.241799 L-Isoleucine + 0.00309647 5-Methyltetrahydrofolate + 0.0139389 dCTP + 0.0181046 TTP + 0.00309647 Siroheme + 0.0250106 Bactoprenyl diphosphate + 0.00309647 Fe2+ + 0.00309647 fe3 + 0.00309647 ACP + 0.00309647 2-Demethylmenaquinone 8 + 0.0250106 core oligosaccharide lipid A + 0.00309647 Menaquinone 8 + 0.010648 phosphatidylethanolamine dioctadecanoyl + 0.010648 Phosphatidylglycerol dioctadecanoyl + 0.00309647 Ubiquinone-8 + 0.0250106 Peptidoglycan polymer (n subunits) + 0.010648 Diisoheptadecanoylphosphatidylethanolamine + 0.010648 Dianteisoheptadecanoylphosphatidylethanolamine + 0.010648 Diisoheptadecanoylphosphatidylglycerol + 0.010648 Dianteisoheptadecanoylphosphatidylglycerol + 0.010648 Stearoylcardiolipin (B. subtilis) + 0.010648 Isoheptadecanoylcardiolipin (B. subtilis) + 0.010648 Anteisoheptadecanoylcardiolipin (B. subtilis) + Protein biosynthesis + DNA replication + RNA transcription => 40 ADP + 39.9969 Phosphate + 0.484605 PPi + 40 H+ + 0.00309647 Dimethylbenzimidazole + 0.00309647 Cobinamide + Biomass + 0.00309647 apo-ACP + 0.0250106 Peptidoglycan polymer (n-1 subunits)